Cholesterol metabolism in Vitreoscilla massiliensis CSUR P2036
Subsystem of AGORA2 Vitreoscilla massiliensis CSUR P2036, a genome-scale metabolic model of Vitreoscilla massiliensis CSUR P2036, version 2.01. It holds 4 reactions and 3 genes.

reaction | equation | compartment | EC | gene rule | PMID
DMATT: Dimethylallyltranstransferase | Dimethylallyl diphosphate + Isopentenyl diphosphate → Geranyl diphosphate + Diphosphate | cytosol | 2.5.1.1 | - | -
GRTT: Geranyltranstransferase | Geranyl diphosphate + Isopentenyl diphosphate → Farnesyl diphosphate + Diphosphate | cytosol | 2.5.1.10 | BN3003_RS00210 | -
FT: Farnesyltranstransferase (Trans, Trans, Cis-Geranylgeranyl Diphosphate-Generating) | Farnesyl diphosphate + Isopentenyl diphosphate → Diphosphate + trans,trans,cis-Geranylgeranyl diphosphate | cytosol | 2.5.1.- | BN3003_RS01580 | -
OCTDPS: Octaprenyl pyrophosphate synthase | Farnesyl diphosphate + 5 Isopentenyl diphosphate → all-trans-Octaprenyl diphosphate + 5 Diphosphate | cytosol | 2.5.1.90 | BN3003_RS18025 | -